# Benzoate degradation - Rhodoferax mekongensis
KEGG pathway rmk00362
Organism: Rhodoferax mekongensis (Prokaryotes > Bacteria > Betaproteobacteria > Rhodoferax)
Projected from a reference pathway through KEGG orthologs, so not all of it need apply to this organism.
Class: Metabolism > Xenobiotics biodegradation and metabolism

## Catechol ortho-cleavage, catechol => 3-oxoadipate (module M00568, complete in this genome)
1) Catechol => cis,cis-Muconate. Catechol + Oxygen <=> cis,cis-Muconate (R00817, EC 1.13.11.1). Catalysed by catechol 1,2-dioxygenase: catA (RAN89_10565).
2) cis,cis-Muconate <=> (S)-5-Oxo-2,5-dihydrofuran-2-acetate (R06989, EC 5.5.1.1). Catalysed by muconate cycloisomerase: RAN89_10570.
3) (S)-5-Oxo-2,5-dihydrofuran-2-acetate <=> 2-Oxo-2,3-dihydrofuran-5-acetate (R06990, EC 5.3.3.4). Catalysed by muconolactone D-isomerase: catC (RAN89_10510).
4) 2-Oxo-2,3-dihydrofuran-5-acetate => 3-Oxoadipate. 2-Oxo-2,3-dihydrofuran-5-acetate + H2O <=> 3-Oxoadipate (R02991, EC 3.1.1.24). Catalysed by 3-oxoadipate enol-lactonase: pcaD (RAN89_10515).

## Further reactions
Cyclohexane-1-carboxylate => trans-4-Hydroxycyclohexanecarboxylate. Cyclohexane-1-carboxylate + 2 Reduced ferredoxin + Oxygen + 2 H+ <=> trans-4-Hydroxycyclohexanecarboxylate + 2 Oxidized ferredoxin + H2O (R13327, EC 1.14.15.40). Catalysed by ferredoxin, 2Fe-2S: fdx (RAN89_10765).
2-Hydroxymuconate <=> gamma-Oxalocrotonate (R03966, EC 5.3.2.6). Catalysed by 4-oxalocrotonate tautomerase: RAN89_00795, RAN89_04400.
3-Oxoadipate => 3-Oxoadipyl-CoA. Succinyl-CoA + 3-Oxoadipate <=> Succinate + 3-Oxoadipyl-CoA (R02990, EC 2.8.3.6). Catalysed by 3-oxoadipate CoA-transferase, alpha subunit: RAN89_10585; 3-oxoadipate CoA-transferase, beta subunit: RAN89_10590.
3-Oxoadipyl-CoA => Succinyl-CoA + Acetyl-CoA. Succinyl-CoA + Acetyl-CoA <=> CoA + 3-Oxoadipyl-CoA (R00829, EC 2.3.1.16, 2.3.1.174). Catalysed by acetyl-CoA acyltransferase: RAN89_05280, RAN89_12190; 3-oxoadipyl-CoA thiolase: pcaF (RAN89_10595).
3-Carboxy-cis,cis-muconate => 2-Carboxy-2,5-dihydro-5-oxofuran-2-acetate. 2-Carboxy-2,5-dihydro-5-oxofuran-2-acetate <=> 3-Carboxy-cis,cis-muconate (R03307, EC 5.5.1.2). Catalysed by 3-carboxy-cis,cis-muconate cycloisomerase: RAN89_07895, RAN89_14730.
2-Carboxy-2,5-dihydro-5-oxofuran-2-acetate <=> 2-Oxo-2,3-dihydrofuran-5-acetate. 2-Carboxy-2,5-dihydro-5-oxofuran-2-acetate <=> 2-Oxo-2,3-dihydrofuran-5-acetate + CO2 (R03470, EC 4.1.1.44). Catalysed by 4-carboxymuconolactone decarboxylase: RAN89_13495, pcaC (RAN89_14745).
3,4-Dihydroxybenzoate => 4-Carboxy-2-hydroxymuconate semialdehyde. 3,4-Dihydroxybenzoate + Oxygen <=> 4-Carboxy-2-hydroxymuconate semialdehyde (R01632, EC 1.13.11.8). Catalysed by protocatechuate 4,5-dioxygenase, alpha chain: ligA (RAN89_04805); protocatechuate 4,5-dioxygenase, beta chain: RAN89_04810.
4-Hydroxybenzoate <=> 3,4-Dihydroxybenzoate. 4-Hydroxybenzoate + Oxygen + NADPH + H+ <=> 3,4-Dihydroxybenzoate + NADP+ + H2O (R01298, EC 1.14.13.2). Catalysed by p-hydroxybenzoate 3-monooxygenase: pobA (RAN89_01360).
Pimeloyl-CoA => 6-Carboxyhex-2-enoyl-CoA. Pimeloyl-CoA + NAD+ <=> 6-Carboxyhex-2-enoyl-CoA + NADH + H+ (R05311, EC 1.3.1.62). Catalysed by pimeloyl-CoA dehydrogenase large subunit: RAN89_08395; pimeloyl-CoA dehydrogenase small subunit: RAN89_08390.
3-Hydroxypimeloyl-CoA => 3-Oxopimeloyl-CoA. 3-Hydroxypimeloyl-CoA + NAD+ <=> 3-Oxopimeloyl-CoA + NADH + H+ (R05305, EC 1.1.1.35). Catalysed by 3-hydroxyacyl-CoA dehydrogenase / enoyl-CoA hydratase / 3-hydroxybutyryl-CoA epimerase: RAN89_11400; 3-hydroxyacyl-CoA dehydrogenase: RAN89_05270, RAN89_12195.
3-Oxopimeloyl-CoA => Glutaryl-CoA. 3-Oxopimeloyl-CoA + CoA <=> Glutaryl-CoA + Acetyl-CoA (R05586, EC 2.3.1.16). Catalysed by acetyl-CoA acyltransferase: RAN89_05280, RAN89_12190.
Glutaryl-CoA => Crotonoyl-CoA. Glutaryl-CoA + Electron-transferring flavoprotein <=> Crotonoyl-CoA + Reduced electron-transferring flavoprotein + CO2 (R02488, EC 1.3.8.6). Catalysed by glutaryl-CoA dehydrogenase: RAN89_02255.
Crotonoyl-CoA => (S)-3-Hydroxybutanoyl-CoA. (S)-3-Hydroxybutanoyl-CoA <=> Crotonoyl-CoA + H2O (R03026, EC 4.2.1.17). Catalysed by enoyl-CoA hydratase: RAN89_05795; 3-hydroxyacyl-CoA dehydrogenase / enoyl-CoA hydratase / 3-hydroxybutyryl-CoA epimerase: RAN89_11400.
Acetoacetyl-CoA => Acetyl-CoA. 2 Acetyl-CoA <=> CoA + Acetoacetyl-CoA (R00238, EC 2.3.1.16, 2.3.1.9). Catalysed by acetyl-CoA C-acetyltransferase: RAN89_11405, RAN89_12915, RAN89_16235, RAN89_18400, RAN89_18475; acetyl-CoA acyltransferase: RAN89_05280, RAN89_12190.
2-Hydroxy-2-hydropyrone-4,6-dicarboxylate => 2-Pyrone-4,6-dicarboxylate. 2-Hydroxy-2-hydropyrone-4,6-dicarboxylate + NAD+ <=> 2-Pyrone-4,6-dicarboxylate + NADH + H+ (R04278, EC 1.1.1.312). Catalysed by 2-hydroxy-4-carboxymuconate semialdehyde hemiacetal dehydrogenase: RAN89_04815.
2-Pyrone-4,6-dicarboxylate => (1E)-4-Oxobut-1-ene-1,2,4-tricarboxylate. 2-Pyrone-4,6-dicarboxylate + H2O <=> (1E)-4-Oxobut-1-ene-1,2,4-tricarboxylate (R04277, EC 3.1.1.57). Catalysed by 2-pyrone-4,6-dicarboxylate lactonase: RAN89_04800.
(1E)-4-Oxobut-1-ene-1,2,4-tricarboxylate => 4-Carboxy-4-hydroxy-2-oxoadipate. 4-Carboxy-4-hydroxy-2-oxoadipate <=> (1E)-4-Oxobut-1-ene-1,2,4-tricarboxylate + H2O (R04478, EC 4.2.1.83). Catalysed by 4-oxalmesaconate hydratase: RAN89_04785.
2-Hydroxy-2-hydropyrone-4,6-dicarboxylate => 2-Pyrone-4,6-dicarboxylate. 2-Hydroxy-2-hydropyrone-4,6-dicarboxylate + NADP+ <=> 2-Pyrone-4,6-dicarboxylate + NADPH + H+ (R04279, EC 1.1.1.312). Catalysed by 2-hydroxy-4-carboxymuconate semialdehyde hemiacetal dehydrogenase: RAN89_04815.
Benzoate => (1R,6S)-1,6-Dihydroxycyclohexa-2,4-diene-1-carboxylate. Benzoate + NADH + H+ + Oxygen <=> (1R,6S)-1,6-Dihydroxycyclohexa-2,4-diene-1-carboxylate + NAD+ (R05621, EC 1.14.12.10). Catalysed by benzoate/toluate 1,2-dioxygenase subunit alpha: RAN89_10560; benzoate/toluate 1,2-dioxygenase subunit beta: benB (RAN89_10555); benzoate/toluate 1,2-dioxygenase reductase component: benC (RAN89_10550).
(1R,6S)-1,6-Dihydroxycyclohexa-2,4-diene-1-carboxylate => Catechol. (1R,6S)-1,6-Dihydroxycyclohexa-2,4-diene-1-carboxylate + NAD+ <=> Catechol + NADH + CO2 + H+ (R00813, EC 1.3.1.25). Catalysed by dihydroxycyclohexadiene carboxylate dehydrogenase: benD (RAN89_10545).
Benzoate => (1R,6S)-1,6-Dihydroxycyclohexa-2,4-diene-1-carboxylate. Benzoate + NADPH + H+ + Oxygen <=> (1R,6S)-1,6-Dihydroxycyclohexa-2,4-diene-1-carboxylate + NADP+ (R05622, EC 1.14.12.10). Catalysed by benzoate/toluate 1,2-dioxygenase subunit alpha: RAN89_10560; benzoate/toluate 1,2-dioxygenase subunit beta: benB; benzoate/toluate 1,2-dioxygenase reductase component: benC.

## Modules complete in this genome
Benzoate degradation, benzoate => catechol / methylbenzoate => methylcatechol (M00551)
Catechol ortho-cleavage, catechol => 3-oxoadipate (M00568)
